stachyose degradation

Organism: Zea mays Il14H
Source: MaizeGDB_E2P2_Il14H E2P2 pathway table (computationally predicted pathway/genome database)

Identifier: PWY-6527
Pathway class: Sugar Degradation
Evidence in the reference record: computational

Summary (from the reference record of this pathway):
Translocation of raffinose and stachyose is pronounced in members of the Cucurbitaceae family. One of the photosynthetic products in Cucurbitaceae is translocated as raffinose and stachyose [PMID 12943544]. Galactose metabolism in fruits is poorly understood as compared to sucrose metabolism, Cucurbitaceae plants are excellent models to elucidate the various pathways of galactose metabolism, particularly those involved in fruit ripening [PMID 16829585]. This pathway describes the degradation of stachyose and raffinose and recruitment of α-D-galactose into the fruit sink where a series of enzymes phosphorylate them. Free galactose is not present in the sink tissues. The raffinose and stachyose oligosaccharides are first subjected to α-galactosidase activity, which release free galactose into the sink tissue. The pathway begins by the hydrolytic removal of α-D-galactose and is translocated into the fruit sink [PMID 16662141].

Reaction steps:
1. stachyose + H2O => raffinose + α-D-galactopyranose (EC 3.2.1.22; RXN-11501)
   enzyme: alpha-galactosidase, encoded by Zm00028ab011510, Zm00028ab045780, Zm00028ab045800, Zm00028ab314000, Zm00028ab339260, Zm00028ab420040
2. raffinose + H2O => α-D-galactopyranose + sucrose (EC 3.2.1; RXN-11502)
   no enzyme is linked to this step in the database
3. α-D-galactopyranose + ATP => H+ + α-D-galactose 1-phosphate + ADP (EC 2.7.1.6; GALACTOKIN-RXN)
   enzyme: galactokinase, encoded by Zm00028ab064110
   follows step 4
4. H+ + α-D-galactose 1-phosphate + UTP => UDP-α-D-galactose + diphosphate (EC 2.7.7.10, 2.7.7.64; UTPHEXPURIDYLYLTRANS-RXN)
   enzyme: UTP--hexose-1-phosphate uridylyltransferase, encoded by Zm00028ab233230, Zm00028ab279970, Zm00028ab293090
   follows step 5
5. UDP-α-D-galactose <=> UDP-α-D-glucose (EC 5.1.3.2; UDPGLUCEPIM-RXN)
   enzyme: UDP-glucose 4-epimerase, encoded by Zm00028ab017240, Zm00028ab043420, Zm00028ab099970, Zm00028ab317890, Zm00028ab327640
6. UDP-α-D-glucose + α-D-galactose 1-phosphate => UDP-α-D-galactose + α-D-glucopyranose 1-phosphate (EC 2.7.7.12; GALACTURIDYLYLTRANS-RXN)
   no enzyme is linked to this step in the database
   follows step 3
7. α-D-glucopyranose 1-phosphate + UTP + H+ <=> UDP-α-D-glucose + diphosphate (EC 2.7.7.64, 2.7.7.9; GLUC1PURIDYLTRANS-RXN)
   enzyme: UTP-monosaccharide-1-phosphate uridylyltransferase, encoded by Zm00028ab233230, Zm00028ab279970, Zm00028ab293090
   follows step 5, 3

Genes (15): Zm00028ab011510, Zm00028ab045780, Zm00028ab045800, Zm00028ab314000, Zm00028ab339260, Zm00028ab420040, Zm00028ab064110, Zm00028ab233230, Zm00028ab279970, Zm00028ab293090, Zm00028ab017240, Zm00028ab043420, Zm00028ab099970, Zm00028ab317890, Zm00028ab327640
